# Cell cycle > mitosis and meiosis > metaphase to anaphase transition > Anaphase-Promoting Complex/Cyclosome (APC/C)-dependent ubiquitination > APC/C E3 ubiquitin ligase complex > arc lamp subcomplex > APC3 component

Organism: Cyanidioschyzon merolae
Source: MapMan bin assignment (Mercator4 X4, Ensembl Plants 39)

Genes assigned to this bin (1):
- CYME_CMR407C (cell division cycle protein cdc27)

Identifier: 13.3.4.1.1.2.1
Parent bin: Cell cycle > mitosis and meiosis > metaphase to anaphase transition > Anaphase-Promoting Complex/Cyclosome (APC/C)-dependent ubiquitination > APC/C E3 ubiquitin ligase complex > arc lamp subcomplex
